Acetoin degradation in Yoonia vestfoldensis SKA53

Class: Ketone degradation. Proteins placed by automatic annotation (unreviewed entries).

Other members. Genes: SKA53_08321 (A3V780)
